# ABC transporters - Halobacillus litoralis
KEGG pathway hli02010
Organism: Halobacillus litoralis (Prokaryotes > Bacteria > Bacilli > Halobacillus)
Genes are placed on KEGG's reference pathway by orthology. The organism may not use every step.
Class: Environmental Information Processing > Membrane transport

Interactions and regulation (reference wiring, genes placed by orthology)
* Key: -> activation, -| inhibition, => induced expression, =| repressed expression, --- binding, -+- dissociation, ..> indirect effect, -/- lost interaction, ... state change.
* Orthophosphate is linked to the complex of HLI_19190 [pstB] + pstA + pstC + HLI_19175 [pstS] (relation type not given)
* L-Glutamine is linked to the complex of HLI_16290 [glnQ] + HLI_16285 [glnP] + HLI_16280 [glnH] (relation type not given)
* Alkanesulfonate is linked to the complex of HLI_06350 [ssuB] + HLI_06345 [ssuC] + HLI_06340 [ssuA] (relation type not given)
* Hemine is linked to the complex of HLI_15540 [hrtA] + HLI_15545 [hrtB] (relation type not given)
* Molybdate is linked to the complex of modB + modA (relation type not given)
* L-Cystine is linked to the complex of HLI_00725 [tcyC] + HLI_06785 [tcyB] (relation type not given)
* Bacitracin is linked to the complex of HLI_12800 [bceA] + HLI_12795 [bceB] (relation type not given)
* Maltose/Maltodextrin is linked to HLI_05470 [msmX] (relation type not given)
* Betaine/Choline/L-Proline is linked to the complex of HLI_05365 [proV]/HLI_16425 [proV] + HLI_16430 [proW] (relation type not given)
* Betaine/Choline/L-Proline is linked to the complex of HLI_01100 [opuA] + HLI_01095 [opuC] (relation type not given)
* Galactose oligosaccharide/Cyclomaltodextrin/Maltodextrin is linked to HLI_05470 [msmX] (relation type not given)
* Melibiose/Raffinose/Isomaltotriose is linked to the complex of HLI_05470 [msmX] + HLI_15925 [msmG] + HLI_15920 [msmF] + HLI_15915 [msmE] (relation type not given)
* Mannitol/D-Sorbitol is linked to HLI_05470 [msmX] (relation type not given)
* D-Methionine is linked to HLI_17195 [metN] (relation type not given)
* Sucrose/Maltose/alpha,alpha-Trehalose is linked to HLI_05470 [msmX] (relation type not given)
* Oligopeptide is linked to the complex of HLI_04945 [oppF] + HLI_04950 [oppD] + HLI_04955 [oppC] + HLI_04960 [oppB] + HLI_03780 [oppA]/HLI_04965 [oppA] (relation type not given)
* N-Acetyl-D-glucosamine is linked to the complex of HLI_16230 [ngcG] + HLI_16225 [ngcF] + HLI_16220 [ngcE] (relation type not given)
* Cellobiose is linked to HLI_05470 [msmX] (relation type not given)
* alpha-1,5-L-Arabinobiose/alpha-1,5-L-Arabinotriose/alpha-1,5-L-Arabinotetraose is linked to HLI_05470 [msmX] (relation type not given)
* Chitobiose is linked to HLI_05470 [msmX] (relation type not given)
* Fe(III)hydroxamate is linked to HLI_03635 [fhuB] (relation type not given)
* D-Glucose/D-Mannose is linked to HLI_05470 [msmX] (relation type not given)
* Adenosine/Inosine/Uridine is linked to the complex of HLI_01360 [nupC] + HLI_01370 [nupA] + HLI_01365 [nupB] (relation type not given)
* Zinc cation is linked to the complex of HLI_12415 [znuB] + HLI_12425 [znuA] (relation type not given)
* Biotin is linked to the complex of HLI_10730 [ecfT]/HLI_15710 [ecfT] + HLI_08185 [ecfA1] (relation type not given)

Genes
* HLI_05365: proline/glycine betaine ABC transporter ATP-binding protein ProV [K02000; EC 7.6.2.9]
* HLI_16425: ABC transporter ATP-binding protein [K02000; EC 7.6.2.9]
* HLI_16430: glycine/betaine ABC transporter [K02001]
* modB (HLI_11530): molybdate transport system permease protein [K02018]
* modA (HLI_11525): molybdate transport system substrate-binding protein [K02020]
* HLI_19190: phosphate ABC transporter ATP-binding protein [K02036; EC 7.3.2.1]
* pstC (HLI_19180): phosphate transport system permease protein [K02037]
* pstA (HLI_19185): phosphate transport system permease protein [K02038]
* HLI_19175: phosphate transport system substrate-binding protein [K02040]
* HLI_17195: methionine ABC transporter ATP-binding protein [K02071]
* HLI_01095: osmoprotectant transport system substrate-binding protein [K05845, K05846]
* HLI_01100: choline ABC transporter ATP-binding protein [K05847; EC 7.6.2.9]
* HLI_13140: cell division transport system permease protein [K09811]
* ftsE (HLI_16655): cell division transport system ATP-binding protein [K09812]
* HLI_15545: hemin transport system permease protein [K09813]
* HLI_15540: hemin transport system ATP-binding protein [K09814; EC 7.6.2.-]
* HLI_12425: zinc transport system substrate-binding protein [K09815]
* HLI_12415: zinc transport system permease protein [K09816]
* HLI_06785: cysteine ABC transporter permease [K10009]
* HLI_00725: ectoine/hydroxyectoine ABC transporter ATP-binding protein EhuA [K10010; EC 7.4.2.1]
* HLI_16280: glutamine transport system substrate-binding protein [K10036]
* HLI_16285: glutamine transport system permease protein [K10037]
* HLI_16290: peptide ABC transporter ATP-binding protein [K10038; EC 7.4.2.1]
* HLI_05470: multiple sugar transport system ATP-binding protein [K10112; EC 7.5.2.-]
* HLI_15915: raffinose/stachyose/melibiose transport system substrate-binding protein [K10117]
* HLI_15920: raffinose/stachyose/melibiose transport system permease protein [K10118]
* HLI_15925: raffinose/stachyose/melibiose transport system permease protein [K10119]
* HLI_16220: N-acetylglucosamine transport system substrate-binding protein [K10200]
* HLI_16225: N-acetylglucosamine transport system permease protein [K10201]
* HLI_16230: N-acetylglucosamine transport system permease protein [K10202]
* HLI_04945: oligopeptide transport system ATP-binding protein [K10823]
* HLI_12800: bacitracin transport system ATP-binding protein [K11631]
* HLI_12795: bacitracin transport system permease protein [K11632]
* HLI_06340: sulfonate transport system substrate-binding protein [K15553]
* HLI_06345: sulfonate transport system permease protein [K15554]
* HLI_06350: nitrate/sulfonate/bicarbonate ABC transporter ATP-binding protein [K15555; EC 7.6.2.14]
* HLI_03780: peptide ABC transporter substrate-binding protein [K15580]
* HLI_04965: peptide ABC transporter substrate-binding protein [K15580]
* HLI_04960: oligopeptide transport system permease protein [K15581]
* HLI_04955: oligopeptide transport system permease protein [K15582]
* HLI_04950: oligopeptide transport system ATP-binding protein [K15583]
* cydC (HLI_10435): ATP-binding cassette, subfamily C, bacterial CydC [K16012]
* cydD (HLI_10440): ATP-binding cassette, subfamily C, bacterial CydD [K16013]
* HLI_10730: transporter [K16785]
* HLI_15710: hypothetical protein [K16785]
* HLI_08185: energy-coupling factor ABC transporter ATP-binding protein [K16786; EC 7.-.-.-]
* HLI_16450: acetoin utilization transport system permease protein [K16918]
* HLI_10300: acetoin utilization transport system permease protein [K16919]
* HLI_16445: acetoin utilization transport system ATP-binding protein [K16920]
* HLI_10305: acetoin utilization transport system ATP-binding protein [K16921]
* HLI_13390: ATP-binding cassette, subfamily B, multidrug efflux pump [K18887]
* HLI_13395: ATP-binding cassette, subfamily B, multidrug efflux pump [K18888]
* HLI_05770: multidrug ABC transporter permease/ATP-binding protein [K18889]
* lsa (HLI_03940): lincosamide and streptogramin A transport system ATP-binding/permease protein [K19350]
* HLI_03635: ferric hydroxamate transport system permease protein [K23228]
* HLI_01365: general nucleoside transport system permease protein [K23535]
* HLI_01360: general nucleoside transport system permease protein [K23536]
* HLI_01370: general nucleoside transport system ATP-binding protein [K23537]
